# Phosphotransferase system (PTS) - Kurthia sp. 11kri321
KEGG pathway kur02060
Organism: Kurthia sp. 11kri321 (Prokaryotes > Bacteria > Bacilli > Kurthia)
Projected from a reference pathway through KEGG orthologs, so not all of it need apply to this organism.
Class: Environmental Information Processing > Membrane transport

## Interactions and regulation (reference wiring, genes placed by orthology)
  Key: -> activation, -| inhibition, => induced expression, =| repressed expression, --- binding, -+- dissociation, ..> indirect effect, -/- lost interaction, ... state change.
  ptsI -> ptsH (phosphorylation)
  ptsH -> nagE (phosphorylation)
  nagE is linked to N-Acetyl-D-glucosamine 6-phosphate (relation type not given)
  ptsH -> fruA (phosphorylation)
  pfkB is linked to beta-D-Fructose 1,6-bisphosphate (relation type not given)
  N-Acetyl-D-glucosamine is linked to nagE (relation type not given)

## Genes
  ptsI (ASO14_1052): phosphoenolpyruvate-protein phosphotransferase [K08483; EC 2.7.3.9]
  ptsH (ASO14_1051): phosphocarrier protein HPr [K02784]
  nagE (ASO14_1047): PTS system, N-acetylglucosamine-specific IIBC component [K02804; EC 2.7.1.193]
  fruA (ASO14_1756): PTS system, fructose subfamily, IIA component domain protein [K02770; EC 2.7.1.202]
  pfkB (ASO14_1757): 1-phosphofructokinase [K00882; EC 2.7.1.56]
